FoF1-type ATP synthase in Magnetospirillum magneticum AMB-1

Genome GCF_000009985.1 (Alphaproteobacteria); 9 of 12 orthologous groups present.

- AtpA, FoF1-type ATP synthase, alpha subunit (COG0056; EC 7.1.2.2): AMB_RS20945 (WP_011386490.1, 509 aa)
  ATP + H2O + 4 H(+)(in) = ADP + phosphate + 5 H(+)(out)
- AtpD, FoF1-type ATP synthase, beta subunit (COG0055; EC 7.1.2.2): AMB_RS20935 (WP_011386488.1, 474 aa)
  ATP + H2O + 4 H(+)(in) = ADP + phosphate + 5 H(+)(out)
- AtpG, FoF1-type ATP synthase, gamma subunit (COG0224; EC 7.1.2.2): AMB_RS20940 (WP_011386489.1, 294 aa)
  ATP + H2O + 4 H(+)(in) = ADP + phosphate + 5 H(+)(out)
- AtpH, FoF1-type ATP synthase, delta subunit (COG0712; EC 7.1.2.2): AMB_RS20950 (WP_011386491.1, 184 aa)
  ATP + H2O + 4 H(+)(in) = ADP + phosphate + 5 H(+)(out)
- AtpC, FoF1-type ATP synthase, epsilon subunit (COG0355; EC 7.1.2.2): AMB_RS20930 (WP_011386487.1, 133 aa)
  ATP + H2O + 4 H(+)(in) = ADP + phosphate + 5 H(+)(out)
- AtpB, FoF1-type ATP synthase, membrane subunit a (COG0356; EC 7.1.2.2): AMB_RS20210 (WP_011386347.1, 247 aa)
  ATP + H2O + 4 H(+)(in) = ADP + phosphate + 5 H(+)(out)
- AtpF, FoF1-type ATP synthase, membrane subunit b or b' (COG0711; EC 7.1.2.2): AMB_RS20220 (WP_011386348.1, 164 aa), AMB_RS20225 (WP_011386349.1, 178 aa)
  ATP + H2O + 4 H(+)(in) = ADP + phosphate + 5 H(+)(out)
- AtpE, FoF1-type ATP synthase, membrane subunit c/Archaeal/vacuolar-type H+-ATPase, subunit K (COG0636; EC 7.1.2.2): AMB_RS20215 (WP_009870554.1, 74 aa)
  ATP + H2O + 4 H(+)(in) = ADP + phosphate + 5 H(+)(out)
- AtpZ, FoF1-type ATP synthase AtpZ/Atp1/AtpQ subunit, putative Ca2+/Mg2+ transporter (COG5336; EC 7.1.2.2): AMB_RS20205 (WP_148207501.1, 82 aa)
  ATP + H2O + 4 H(+)(in) = ADP + phosphate + 5 H(+)(out)
Not found in this genome: AtpI (COG3312), Atp1 (COG5756), AtpR (COG5757)
